One subsystem of 1380685.3 (emmamglass/ProbioticsAndWomensHealth), a genome-scale metabolic model of Kroppenstedtia pulmonis: 4 reactions and 1 gene.
The model file names no subsystems; reactions are grouped by the subsystem or pathway that their identifiers have in BiGG, VMH, KEGG or MetaCyc, so a group may be only a fragment of its pathway.
Identifiers like kpul:GXN76_12160 are KEGG genes, often of other species, which seem to stand in for this genome's matching genes.

1. (S,S)-Butane-2,3-diol:NAD+ oxidoreductase, EC 1.1.1.76
   (S,S)-2,3-Butanediol + NAD <=> NADH + H+ + ACTN  (cytosol)
   Genes: kpul:GXN76_12160

2. Acetoin:NAD+ oxidoreductase, EC 1.1.1.-, 1.1.1.304, 1.1.1.5
   ACTN + NAD <=> DTYL + NADH + H+  (cytosol)
   Genes: kpul:GXN76_12160

3. (R)-Acetoin:NAD+ oxidoreductase, EC 1.1.1.303
   (-)-acetoin + NAD <=> NADH + H+ + DTYL  (cytosol)
   Genes: kpul:GXN76_12160

4. (R,R)-Butane-2,3-diol:NAD+ oxidoreductase, EC 1.1.1.4
   BDOH + NAD <=> NADH + H+ + ACTN  (cytosol)
   Genes: kpul:GXN76_12160

Subsystem: Butanoate metabolism